Organism: Pseudovibrio denitrificans. Proteins placed by automatic annotation (unreviewed entries).

Sub-pathway: N-formimidoyl-L-glutamate from L-histidine
Step 1 of 3: histidine ammonia-lyase (EC 4.3.1.3). Genes: hutH (SAMN05444141_106375, A0A1I7CSK9)
  L-histidine = trans-urocanate + NH4(+) [RHEA:21232]
Step 2 of 3: urocanate hydratase (EC 4.2.1.49). Genes: hutU (SAMN05444141_106377, A0A1I7CSJ0)
  4-imidazolone-5-propanoate = trans-urocanate + H2O [RHEA:13101]
Step 3 of 3: imidazolonepropionase (EC 3.5.2.7). Genes: hutI (SAMN05444141_106374, A0A1I7CSJ6)
  4-imidazolone-5-propanoate + H2O = N-formimidoyl-L-glutamate [RHEA:23660]

Pathway: L-histidine degradation into L-glutamate (amino-acid degradation) in Pseudovibrio denitrificans.
